Chlorella Ohadii GEM (fayazsoleymani/c_ohadii_GEM): phospholipid desaturation
Organism: Chlorella ohadii
4 reactions and 7 genes.

reaction | equation | compartment | EC | gene rule | PMID
RXN-8889: 4-hydroxybutyrate CoA-transferase;4-hydroxybutyrate coenzyme A transferase | 4-hydroxybutanoate + acetyl-CoA -> 4-hydroxybutanoyl-CoA + acetate | mitochondrion | - | KAI7842600.1 | -
TRANS-RXN-178: copper P1B-ATPase;Cu transporting P-type ATPase;copper-transporting ATPase;Cu-ATPase | ATP + H2O -> Cu2+ + H+ + ADP + phosphate | lysosomeVacuole | 7.2.2.9 | KAI7838007.1 or KAI7843072.1 or KAI7844672.1 or KAI7845510.1 | -
RXN-8316_FAD6: omega-6 fatty acid desaturase, chloroplastic | [GP0401] PG(18:1(9Z)/16:0), prokaryotic + 2 H+ + oxygen + 2 Reduced-ferredoxins -> [GP0401] PG(18:2(9Z,12Z)/16:0), prokaryotic + 2 H2O + 2 Oxidized-ferredoxins | chloroplast | - | KAI7840751.1 | -
RXN-8317_FAD7_h16: sn-2 acyl-lipid omega-3 desaturase, chloroplastic | [GP0401] PG(18:2(9Z,12Z)/16:0), prokaryotic + 2 H+ + oxygen + 2 Reduced-ferredoxins -> [GP0401] PG(18:3(9Z,12Z,15Z)/16:0), prokaryotic + 2 H2O + 2 Oxidized-ferredoxins | chloroplast | - | KAI7841385.1 | -